Glycolysis in Ensifer adhaerens Casida A

Genome GCF_000697965.2 (Alphaproteobacteria); 13 of 18 orthologous groups present.

- Glk, Glucokinase (COG0837; EC 2.7.1.2): FA04_RS18325 (WP_034804985.1, 339 aa)
  D-glucose + ATP = D-glucose 6-phosphate + ADP + H(+)
- Pgi, Glucose-6-phosphate isomerase (COG0166; EC 5.3.1.9): FA04_RS00580 (WP_034797225.1, 541 aa)
  alpha-D-glucose 6-phosphate = beta-D-fructose 6-phosphate
- PfkA, 6-phosphofructokinase, ATP- or PPi-dependent (COG0205; EC 2.7.1.11;EC 2.7.1.90): FA04_RS11030 (WP_034792390.1, 405 aa)
  beta-D-fructose 6-phosphate + ATP = beta-D-fructose 1,6-bisphosphate + ADP + H(+); beta-D-fructose 6-phosphate + diphosphate = beta-D-fructose 1,6-bisphosphate + phosphate + H(+)
- RbsK, 6-phosphofructokinase, ribokinase family (COG0524; EC 2.7.1.11): FA04_RS00280 (WP_034797380.1, 299 aa), FA04_RS00560 (WP_034797231.1, 308 aa), FA04_RS07785 (WP_034794577.1, 315 aa), FA04_RS12390 (WP_034788952.1, 305 aa), FA04_RS18370 (WP_034804955.1, 330 aa), FA04_RS19670 (WP_034797539.1, 645 aa), FA04_RS21575 (WP_034799113.1, 311 aa), FA04_RS22345 (WP_034799441.1, 310 aa), FA04_RS23285 (WP_034790386.1, 315 aa), FA04_RS23490 (WP_034790761.1, 299 aa), FA04_RS26475 (WP_034805520.1, 313 aa), FA04_RS29360 (WP_034798610.1, 289 aa), FA04_RS30000 (WP_034803339.1, 313 aa)
  beta-D-fructose 6-phosphate + ATP = beta-D-fructose 1,6-bisphosphate + ADP + H(+)
- Fba, Fructose bisphosphate aldolase, class II (COG0191; EC 4.1.2.13): FA04_RS22720 (WP_034799614.1, 347 aa)
  beta-D-fructose 1,6-bisphosphate = D-glyceraldehyde 3-phosphate + dihydroxyacetone phosphate
- Fba1, Fructose bisphosphate aldolase, class I (COG3588; EC 4.1.2.13): FA04_RS15015 (WP_034806152.1, 341 aa)
  beta-D-fructose 1,6-bisphosphate = D-glyceraldehyde 3-phosphate + dihydroxyacetone phosphate
- FbaB, Fructose bisphosphate aldolase, class IA (COG1830; EC 4.1.2.13): FA04_RS26325 (WP_180316482.1, 272 aa)
  beta-D-fructose 1,6-bisphosphate = D-glyceraldehyde 3-phosphate + dihydroxyacetone phosphate
- TpiA, Triosephosphate isomerase (COG0149; EC 5.3.1.1): FA04_RS05970 (WP_034795878.1, 256 aa), FA04_RS11240 (WP_034792216.1, 255 aa)
  D-glyceraldehyde 3-phosphate = dihydroxyacetone phosphate
- GapA, Glyceraldehyde-3-phosphate dehydrogenase (COG0057; EC 1.2.1.12): FA04_RS15000 (WP_034806178.1, 336 aa)
  D-glyceraldehyde 3-phosphate + phosphate + NAD(+) = (2R)-3-phospho-glyceroyl phosphate + NADH + H(+)
- Pgk, 3-phosphoglycerate kinase (COG0126; EC 2.7.2.3): FA04_RS15010 (WP_034806155.1, 398 aa)
  (2R)-3-phosphoglycerate + ATP = (2R)-3-phospho-glyceroyl phosphate + ADP
- GpmA, Phosphoglycerate mutase, BPG-dependent (COG0588; EC 5.4.2.11): FA04_RS18340 (WP_034804979.1, 211 aa)
  (2R)-2-phosphoglycerate = (2R)-3-phosphoglycerate
- Eno, Enolase (COG0148; EC 4.2.1.11): FA04_RS06035 (WP_034795843.1, 424 aa)
  (2R)-2-phosphoglycerate = phosphoenolpyruvate + H2O
- PykF, Pyruvate kinase (COG0469; EC 2.7.1.40): FA04_RS15150 (WP_034806117.1, 479 aa)
  pyruvate + ATP = phosphoenolpyruvate + ADP + H(+)
Not found in this genome: Hxk (COG5026), OxdD (COG2140), Pfk2 (COG4809), GpmI (COG0696), ApgM (COG3635)
